Organism: Cucumis sativus
Source: MapMan bin assignment (MapMan store resource 536)

Genes assigned to this bin (1):
- csav3_4g010040

MapMan bin: Protein biosynthesis > ribosome biogenesis > small ribosomal subunit (SSU) > SSU processome > pre-40S ribosomal subunit nuclear assembly > MPP10 module > assembly factor (Imp3)
Identifier: 17.1.3.2.1.1.1
Parent bin: Protein biosynthesis > ribosome biogenesis > small ribosomal subunit (SSU) > SSU processome > pre-40S ribosomal subunit nuclear assembly > MPP10 module
